Organism: Indicator maculatus. Proteins placed by automatic annotation (unreviewed entries).

Sub-pathway: thiamine diphosphate from thiamine
Step 1 of 1. Genes: Tpk1 (INDMAC_R05084, A0A7L1GTQ2)
  thiamine + UTP = thiamine diphosphate + UMP + H(+) [RHEA:79423]

Pathway: thiamine diphosphate biosynthesis (cofactor biosynthesis) in Indicator maculatus.
